XMP biosynthesis via de novo pathway in Rhizobium mesoamericanum STM3625

Class: Purine metabolism. Proteins placed by automatic annotation (unreviewed entries).

Sub-pathway: XMP from IMP
Step 1 of 1: IMP dehydrogenase (EC 1.1.1.205). Genes: guaB (BN77_1676, K0PT50)
  IMP + NAD(+) + H2O = XMP + NADH + H(+) [RHEA:11708]
